Methionine biosynthesis in Altererythrobacter epoxidivorans CGMCC 1.7731

Genome GCF_001281485.1 (Alphaproteobacteria); 6 of 10 orthologous groups present.

- ThrA, Homoserine dehydrogenase (COG0460; EC 1.1.1.3): AMC99_RS13105 (WP_061927206.1, 436 aa)
  (1) L-homoserine + NAD(+) = L-aspartate 4-semialdehyde + NADH + H(+). (2) L-homoserine + NADP(+) = L-aspartate 4-semialdehyde + NADPH + H(+)
- MetC, Cystathionine gamma-synthase (COG0626; EC 2.5.1.48): AMC99_RS02180 (WP_061922220.1, 436 aa), AMC99_RS02975 (WP_061922587.1, 402 aa), AMC99_RS07720 (WP_061925015.1, 401 aa), AMC99_RS08990 (WP_061925688.1, 402 aa)
  O-succinyl-L-homoserine + L-cysteine = L,L-cystathionine + succinate + H(+)
- MET2, Homoserine O-acetyltransferase (COG2021; EC 2.3.1.31): AMC99_RS10975 (WP_061926503.1, 369 aa)
  L-homoserine + acetyl-CoA = O-acetyl-L-homoserine + CoA
- MetH1, Methionine synthase I (cobalamin-dependent), methyltransferase domain (COG0646; EC 2.1.1.13): AMC99_RS01630 (WP_061921945.1, 349 aa)
  (6S)-5-methyl-5,6,7,8-tetrahydrofolate + L-homocysteine = (6S)-5,6,7,8-tetrahydrofolate + L-methionine
- MetH2, Methionine synthase I, cobalamin-binding domain (COG1410; EC 2.1.1.13): AMC99_RS01635 (WP_061927540.1, 868 aa)
  (6S)-5-methyl-5,6,7,8-tetrahydrofolate + L-homocysteine = (6S)-5,6,7,8-tetrahydrofolate + L-methionine
- MetK, S-adenosylmethionine synthetase (COG0192; EC 2.5.1.6): AMC99_RS13565 (WP_061927381.1, 410 aa)
  L-methionine + ATP + H2O = S-adenosyl-L-methionine + phosphate + diphosphate
Not found in this genome: MetA (COG1897), MET17 (COG2873), MetE (COG0620), MetK2 (COG1812)
